Pathway: beta-Lactam resistance - Microlunatus phosphovorus
KEGG pathway mph01501
Organism: Microlunatus phosphovorus (Prokaryotes > Bacteria > Actinomycetota > Microlunatus)
Projected from a reference pathway through KEGG orthologs, so not all of it need apply to this organism.
Class: Human Diseases > Drug resistance: antimicrobial

The beta-lactam antibiotics are the most widely used group of antibiotics, which exert their effect by interfering with the structural crosslinking of peptidoglycans in bacterial cell walls. Over the past decades, a rapid increase in the number of beta-lactam-resistant clinical isolates is observed. Bacterial resistance to beta-lactam antibiotics can be achieved by any of the following strategies: producing inactivating enzymes called beta-lactamases, altering the beta-lactam targets of penicillin-binding proteins (PBPs), reducing transport of beta-lactams into the periplasmic space via changes in porins, and using the mechanisms for exclusion of beta-lactams by way of efflux pumps. Resistance may result from intrinsic properties of organisms, through gene mutations, and through plasmid- and transposon-specified genes.

[Interactions and regulation (reference wiring, genes placed by orthology)]
* beta-Lactam antibiotics inhibits ftsI.
* beta-Lactam antibiotics indirectly activates MLP_13720 [oppA] group (MLP_13720 [oppA], MLP_43340 [oppA], MLP_13730 [oppB], MLP_43330 [oppB], MLP_13740 [oppC], MLP_43320 [oppC], MLP_13750 [oppF], MLP_43310 [oppD]).
* beta-Lactam antibiotics activates MLP_24690 [blaR1].
* MLP_24690 [blaR1] inhibits MLP_24680 [blaI].
* MLP_13720 [oppA] group indirectly activates MLP_00980 [nagZ]/MLP_47790 [nagZ].
* MLP_00980 [nagZ]/MLP_47790 [nagZ] indirectly inhibits MLP_24680 [blaI].

[Genes]
* MLP_00980: beta-N-acetylhexosaminidase/beta-glucosidase [K01207; EC 3.2.1.52]
* MLP_47790: putative glycosidase [K01207; EC 3.2.1.52]
* MLP_24680: BlaI family transcriptional regulator, penicillinase repressor [K02171]
* MLP_24690: bla regulator protein blaR1 [K02172]
* ftsI (MLP_41310): cell division protein FtsI [K03587; EC 3.4.16.4]
* MLP_13750: putative ABC transporter ATP-binding protein [K10823, K15583]
* MLP_13720: putative ABC transporter substrate-binding protein [K15580]
* MLP_43340: putative peptide ABC transporter substrate-binding protein [K15580]
* MLP_13730: putative ABC transporter permease protein [K15581]
* MLP_43330: putative peptide ABC transporter permease protein [K15581]
* MLP_13740: putative ABC transporter ATP-binding protein [K15582]
* MLP_43320: putative peptide ABC transporter permease protein [K15582]
* MLP_43310: putative peptide ABC transporter ATP-binding protein [K15583]
